Terpenoid backbone biosynthesis in Acinetobacter johnsonii ANC 3681
Subsystem of AGORA2 Acinetobacter johnsonii ANC 3681, a genome-scale metabolic model of Acinetobacter johnsonii ANC 3681, version 2.01. It holds 17 reactions and 11 genes.

1. 1-deoxy-D-xylulose 5-phosphate synthase, EC 4.1.3.37
   Glyceraldehyde 3-phosphate + H+ + Pyruvate -> CO2 + 1-deoxy-D-xylulose 5-phosphate  (cytosol)
   Genes: 1217662.4.142.peg

2. 1-deoxy-D-xylulose reductoisomerase, reversible, EC 1.1.1.267
   1-deoxy-D-xylulose 5-phosphate + H+ + NADPH <-> 2-C-methyl-D-erythritol 4-phosphate + NADP+  (cytosol)
   Genes: ispC or ispC

3. 2-C-methyl-D-erythritol 4-phosphate cytidylyltransferase, EC 2.7.7.60
   2-C-methyl-D-erythritol 4-phosphate + CTP + H+ -> 4-(cytidine 5-diphospho)-2-C-methyl-D-erythritol + Diphosphate  (cytosol)
   Genes: ispD or WP_035326707.1

4. 4-(cytidine 5-diphospho)-2-C-methyl-D-erythritol kinase, EC 2.7.1.148
   4-(cytidine 5-diphospho)-2-C-methyl-D-erythritol + ATP -> 2-phospho-4-(cytidine 5-diphospho)-2-C-methyl-D-erythritol + ADP + H+  (cytosol)
   Genes: ispE

5. 2-C-methyl-D-erythritol 2,4-cyclodiphosphate synthase, EC 4.6.1.12
   2-phospho-4-(cytidine 5-diphospho)-2-C-methyl-D-erythritol -> 2-C-methyl-D-erythritol 2,4-cyclodiphosphate + CMP  (cytosol)
   Genes: ispF or ispF

6. 2C-methyl-D-erythritol 2,4 cyclodiphosphate dehydratase, EC 1.17.7.1
   2-C-methyl-D-erythritol 2,4-cyclodiphosphate + NADH -> 1-hydroxy-2-methyl-2-(E)-butenyl 4-diphosphate + H2O + NAD+  (cytosol)
   Genes: ispG

7. 1-hydroxy-2-methyl-2-(E)-butenyl 4-diphosphate reductase (dmpp), EC 1.17.1.2
   1-hydroxy-2-methyl-2-(E)-butenyl 4-diphosphate + H+ + NADH -> Dimethylallyl diphosphate + H2O + NAD+  (cytosol)
   Genes: ispH or ispH

8. Dimethylallyl-diphosphate:aspulvinone-E dimethylallyltransferase
   Aspulvinone E + 2 Dimethylallyl diphosphate <-> Aspulvinone H + 2 Diphosphate  (cytosol)
   Genes: ubiA

9. 4-hydroxy-3-methylbut-2-enyl diphosphate reductase (NADP), reversible, EC 1.17.1.2
   1-hydroxy-2-methyl-2-(E)-butenyl 4-diphosphate + H+ + NADPH <-> Dimethylallyl diphosphate + H2O + NADP+  (cytosol)
   Genes: ispH or ispH

10. dimethylallyl-diphosphate:leachianone-G 2-dimethylallyltransferase
   Dimethylallyl diphosphate + Leachianone G <-> Diphosphate + Sophoraflavanone G  (cytosol)
   Genes: miaA

11. 1-hydroxy-2-methyl-2-(E)-butenyl 4-diphosphate reductase (ipdp), EC 1.17.1.2
   1-hydroxy-2-methyl-2-(E)-butenyl 4-diphosphate + H+ + NADH -> H2O + Isopentenyl diphosphate + NAD+  (cytosol)
   Genes: ispH or ispH

12. all-trans-Heptaprenyltransferase, EC 2.5.1.90
   all-trans-Heptaprenyl diphosphate + Isopentenyl diphosphate -> all-trans-Octaprenyl diphosphate + Diphosphate  (cytosol)

13. trans-hexaprenyltranstransferase, EC 2.5.1.30
   all-trans-Hexaprenyl diphosphate + Isopentenyl diphosphate -> all-trans-Heptaprenyl diphosphate + Diphosphate  (cytosol)

14. Hexaprenyl-pyrophosphate-synthase, EC 2.5.1.83
   Farnesyl diphosphate + 3 Isopentenyl diphosphate -> all-trans-Hexaprenyl diphosphate + 3 Diphosphate  (cytosol)

15. isopentenyl-diphosphateNAD(P)+ oxidoreductase, EC 1.17.1.2
   1-hydroxy-2-methyl-2-(E)-butenyl 4-diphosphate + H+ + NADPH -> H2O + Isopentenyl diphosphate + NADP+  (cytosol)
   Genes: ispH or ispH

16. S-prenyl-L-cysteine:oxygen oxidoreductase
   H2O + O2 + Prenyl-L-cysteine -> L-cysteine + Hydrogen peroxide + Prenal  (cytosol)
   Genes: msrA

17. solanesyl-diphosphate:4-hydroxybenzoate nonaprenyltransferase
   4-hydroxybenzoate + all-trans-Nonaprenyl diphosphate; solanesyl diphosphate <-> Nonaprenyl-4-hydroxybenzoate + Diphosphate  (cytosol)
   Genes: ubiA

Genes: ispE, ubiA, ispH, ispC, 1217662.4.142.peg, miaA, ispG, ispF, ispD, WP_035326707.1, msrA